AMP biosynthesis via de novo pathway in Thermosediminibacter oceani DSM 16646

Class: Purine metabolism. Proteins placed by automatic annotation (unreviewed entries).

Sub-pathway: AMP from IMP
Step 1 of 2: adenylosuccinate synthase (EC 6.3.4.4). Genes: purA (Toce_2248, D9S178)
  IMP + L-aspartate + GTP = N(6)-(1,2-dicarboxyethyl)-AMP + GDP + phosphate + 2 H(+) [RHEA:15753]
Step 2 of 2: adenylosuccinate lyase (EC 4.3.2.2). Genes: Toce_1174 (D9S3F5)
  N(6)-(1,2-dicarboxyethyl)-AMP = fumarate + AMP [RHEA:16853]
  (2S)-2-[5-amino-1-(5-phospho-beta-D-ribosyl)imidazole-4-carboxamido]succinate = 5-amino-1-(5-phospho-beta-D-ribosyl)imidazole-4-carboxamide + fumarate [RHEA:23920]
